L-tryptophan degradation via kynurenine pathway in Xylaria multiplex

Class: Amino-acid degradation. Proteins placed by automatic annotation (unreviewed entries).

Sub-pathway: L-kynurenine from L-tryptophan
Step 2 of 2: arylformamidase (EC 3.5.1.9). Genes: GQX73_g4191 (A0A7C8IW48)
  N-formyl-L-kynurenine + H2O = L-kynurenine + formate + H(+) [RHEA:13009]
